Organism: Fragaria vesca
Source: MapMan bin assignment (PLAZA 5.0)

Genes assigned to this bin (2):
- FvH4_4g16830
- FvH4_4g16850

MapMan bin: Nucleotide metabolism > purines > extracellular ATP > nucleoside hydrolase (NSH3)
Identifier: 6.1.6.4
Parent bin: Nucleotide metabolism > purines > extracellular ATP
